Non-integrin membrane-ECM interactions

Organism: Canis familiaris
Source: Reactome R-CFA-3000171; GO: extracellular matrix organization (GO:0030198)

Inferred computationally, by protein orthology, from the curated human pathway; names of forms and residue numbers follow that pathway's proteins.

References, PMID: 20565253, 15039999

Parent pathway: Extracellular matrix organization
Contains the pathways:
- Syndecan interactions
- Formation of the dystrophin-glycoprotein complex (DGC)

Steps (the source gives no order):

Step 1. Discoidin domain receptor 2 binds collagens
DDR2 dimer [plasma membrane] + DDR2-binding collagens [extracellular region] → DDR2 dimer:Collagen type I, II, III, V, X fibrils [plasma membrane]
Where:
  DDR2 dimer = complex of 2 DDR2
  DDR2-binding collagens = any of Collagen type II fibril, Collagen type III fibril, Collagen V, Collagen type X network
  DDR2 dimer:Collagen type I, II, III, V, X fibrils = complex of DDR2 dimer, DDR2-binding collagens
References, PMID: 9659899, 9659900, 11254672, 12611880, 17141492, 21568710, 16806867

Step 2. Discoidin domain receptor 1 binds collagens
DDR1-binding collagens [extracellular region] + DDR1 dimer [plasma membrane] → DDR1 dimer:Collagen type I, II, III, IV, V, XI fibrils [plasma membrane]
Where:
  DDR1-binding collagens = any of Collagen type II fibril, Collagen type III fibril, Collagen V, Collagen IV, Collagen type XI fibril
  Collagen IV = any of Collagen type IV alpha1.alpha1.alpha2 network, Collagen type IV alpha1.alpha2.alpha5.alpha6 network
  DDR1 dimer = complex of 2 DDR1
  DDR1 dimer:Collagen type I, II, III, IV, V, XI fibrils = complex of DDR1-binding collagens, DDR1 dimer
References, PMID: 9659899, 9659900, 11254672, 12611880, 17141492, 21568710

Participating genes (sub-pathways included) (33): A0A8I3NHF3, AGRN, DAG1, DDR1, DDR2, DMD, DRP2, DTNA, DTNB, ITGA2, ITGA6, ITGAV, ITGB1, ITGB3, ITGB4, ITGB5, PRKCA, SDC1, SDC3, SDC4, SEBOX, SGCA, SGCB, SGCD, SGCE, SGCG, SGCZ, SNTA1, SNTB1, SNTB2, SNTG2, SSPN, UTRN